Lipoprotein biosynthesis (diacylglyceryl transfer) in Nonomuraea soli

Class: Protein modification. Proteins placed by automatic annotation (unreviewed entries).

Member: phosphatidylglycerol--prolipoprotein diacylglyceryl transferase (EC 2.5.1.145). Genes: lgt (HNR30_001663, A0A7W0CFN7), lgt (HNR30_001115, A0A7W0HNG1)
  L-cysteinyl-[prolipoprotein] + a 1,2-diacyl-sn-glycero-3-phospho-(1'-sn-glycerol) = an S-1,2-diacyl-sn-glyceryl-L-cysteinyl-[prolipoprotein] + sn-glycerol 1-phosphate + H(+) [RHEA:56712]
